Ascorbate and aldarate metabolism - Pararhodospirillum photometricum
KEGG pathway rpm00053
Organism: Pararhodospirillum photometricum (Prokaryotes > Bacteria > Alphaproteobacteria > Pararhodospirillum)
The steps and any description are KEGG's general ones. This genome's genes are matched to them by orthology.
Only part of this genome's gene assignments is listed here.
Class: Metabolism > Carbohydrate metabolism

## UDP-GlcA/GalA biosynthesis, UDP-Glc => UDP-GlcA => UDP-GalA (module M00999, complete in this genome)
Step 1: UDP-glucose => UDP-glucuronate. UDP-glucose + H2O + 2 NAD+ <=> UDP-glucuronate + 2 NADH + 2 H+ (R00286, EC 1.1.1.22). Catalysed by UDPglucose 6-dehydrogenase: RSPPHO_00815.
Step 2: UDP-glucuronate <=> UDP-D-galacturonate (R01385, EC 5.1.3.6). Catalysed by UDP-glucuronate 4-epimerase: RSPPHO_02502.

## Modules complete in this genome
* UDP-GlcA/GalA biosynthesis, UDP-Glc => UDP-GlcA => UDP-GalA (M00999)
